One subsystem of Xam_BiGG_full_media (davidoctaviobotero/Xpm_metabolic_model), a genome-scale metabolic model of Xanthomonas phaseoli pv. manihotis str. CIO151: 5 reactions and 4 genes.
The model file names no subsystems; reactions are grouped by the subsystem or pathway that their identifiers have in BiGG, VMH, KEGG or MetaCyc, so a group may be only a fragment of its pathway.

1. Acetyl-CoA C-acyltransferase (C10:0), EC 2.3.1.16, 2.3.1.9
   CoA + 3-Oxodecanoyl-CoA <=> Octanoyl-CoA (n-C8:0CoA) + Acetyl-CoA  (cytosol)
   Genes: 1185660.4.peg.193 or 1185660.4.peg.1581 or 1185660.4.peg.2235

2. Acetyl-CoA C-acyltransferase (C12:0), EC 2.3.1.9
   3-Oxododecanoyl-CoA + CoA <=> Decanoyl-CoA (n-C10:0CoA) + Acetyl-CoA  (cytosol)
   Genes: 1185660.4.peg.2235 or 1185660.4.peg.193 or 1185660.4.peg.1581

3. Acetyl-CoA C-acyltransferase (C14:0), EC 2.3.1.16, 2.3.1.9
   3-Oxotetradecanoyl-CoA + CoA <=> Dodecanoyl-CoA (n-C12:0CoA) + Acetyl-CoA  (cytosol)
   Genes: 1185660.4.peg.2235 or 1185660.4.peg.1581 or 1185660.4.peg.193

4. Acetyl-CoA C-acyltransferase (C16:0), EC 2.3.1.155, 2.3.1.16, 2.3.1.9
   CoA + 3-Oxohexadecanoyl-CoA <=> Tetradecanoyl-CoA (n-C14:0CoA) + Acetyl-CoA  (cytosol)
   Genes: 1185660.4.peg.193 or 1185660.4.peg.1581 or 1185660.4.peg.2235

5. Gamma-Linolenoyl-CoA hydrolase (18:3(6Z,9Z,12Z)), EC 3.1.2.2
   CoA + Gamma-linolenic acid + H+ <=> Gamma-linolenoyl-CoA + H2O  (cytosol)
   Genes: 1185660.4.peg.2982

Genes: 1185660.4.peg.193, 1185660.4.peg.1581, 1185660.4.peg.2235, 1185660.4.peg.2982

Subsystem: Fatty acid oxidation